Lipoprotein biosynthesis (diacylglyceryl transfer) in Paremcibacter congregatus

Class: Protein modification. Proteins placed by automatic annotation (unreviewed entries).

Member: phosphatidylglycerol--prolipoprotein diacylglyceryl transferase (EC 2.5.1.145). Genes: lgt (CRD36_06185, A0A2G4YV94)
  L-cysteinyl-[prolipoprotein] + a 1,2-diacyl-sn-glycero-3-phospho-(1'-sn-glycerol) = an S-1,2-diacyl-sn-glyceryl-L-cysteinyl-[prolipoprotein] + sn-glycerol 1-phosphate + H(+) [RHEA:56712]
